# Valine, leucine and isoleucine degradation - Bufo bufo (common toad)
KEGG pathway bbuf00280
Organism: Bufo bufo (common toad) (Eukaryotes > Animals > Amphibians > Anura)
The steps and any description are KEGG's general ones. This genome's genes are matched to them by orthology.
Class: Metabolism > Amino acid metabolism

## Leucine degradation, leucine => acetoacetate + acetyl-CoA (module M00036, complete in this genome)
1. L-Leucine <=> 4-Methyl-2-oxopentanoate. L-Leucine + 2-Oxoglutarate <=> 4-Methyl-2-oxopentanoate + L-Glutamate (R01090, EC 2.6.1.42). Catalysed by branched-chain amino acid aminotransferase: 121005018, 121005030, 121003313.
2. 4-Methyl-2-oxopentanoate + Enzyme N6-(lipoyl)lysine => [Dihydrolipoyllysine-residue (2-methylpropanoyl)transferase] S-(3-methylbutanoyl)dihydrolipoyllysine. 4-Methyl-2-oxopentanoate + Thiamin diphosphate <=> 3-Methyl-1-hydroxybutyl-ThPP + CO2 (R07601, EC 1.2.4.4). Catalysed by 2-oxoisovalerate dehydrogenase E1 component subunit alpha: BCKDHA (121009316); 2-oxoisovalerate dehydrogenase E1 component subunit beta: BCKDHB (120998146). Then: 3-Methyl-1-hydroxybutyl-ThPP + Enzyme N6-(lipoyl)lysine <=> [Dihydrolipoyllysine-residue (2-methylpropanoyl)transferase] S-(3-methylbutanoyl)dihydrolipoyllysine + Thiamin diphosphate (R07602, EC 1.2.4.4). Catalysed by 2-oxoisovalerate dehydrogenase E1 component subunit alpha: BCKDHA; 2-oxoisovalerate dehydrogenase E1 component subunit beta: BCKDHB.
3. [Dihydrolipoyllysine-residue (2-methylpropanoyl)transferase] S-(3-methylbutanoyl)dihydrolipoyllysine => 3-Methylbutanoyl-CoA + Enzyme N6-(dihydrolipoyl)lysine. 3-Methylbutanoyl-CoA + Enzyme N6-(dihydrolipoyl)lysine <=> CoA + [Dihydrolipoyllysine-residue (2-methylpropanoyl)transferase] S-(3-methylbutanoyl)dihydrolipoyllysine (R04097, EC 2.3.1.168). Catalysed by 2-oxoisovalerate dehydrogenase E2 component (dihydrolipoyl transacylase): DBT (120979103).
4. Enzyme N6-(dihydrolipoyl)lysine => Enzyme N6-(lipoyl)lysine. Enzyme N6-(dihydrolipoyl)lysine + NAD+ <=> Enzyme N6-(lipoyl)lysine + NADH + H+ (R07618, EC 1.8.1.4). Catalysed by dihydrolipoyl dehydrogenase: DLD (120982375).
5. From the product of step 3: 3-Methylbutanoyl-CoA => 3-Methylcrotonyl-CoA. 3-Methylbutanoyl-CoA + FAD <=> 3-Methylcrotonyl-CoA + FADH2 (R04095, EC 1.3.8.4, 1.3.8.7). Catalysed by acyl-CoA dehydrogenase: ACADM (120979125); isovaleryl-CoA dehydrogenase: IVD (120981965).
6. 3-Methylcrotonyl-CoA => 3-Methylglutaconyl-CoA. ATP + 3-Methylcrotonyl-CoA + HCO3- <=> ADP + Orthophosphate + 3-Methylglutaconyl-CoA (R04138, EC 6.4.1.4). Catalysed by 3-methylcrotonyl-CoA carboxylase alpha subunit: MCCC1 (120997922); 3-methylcrotonyl-CoA carboxylase beta subunit: MCCC2 (120992469), 120979143.
7. 3-Methylglutaconyl-CoA <=> (S)-3-Hydroxy-3-methylglutaryl-CoA. (S)-3-Hydroxy-3-methylglutaryl-CoA <=> 3-Methylglutaconyl-CoA + H2O (R02085, EC 4.2.1.18). Catalysed by methylglutaconyl-CoA hydratase: AUH (120989074).
8. (S)-3-Hydroxy-3-methylglutaryl-CoA => Acetoacetate. (S)-3-Hydroxy-3-methylglutaryl-CoA <=> Acetyl-CoA + Acetoacetate (R01360, EC 4.1.3.4). Catalysed by hydroxymethylglutaryl-CoA lyase: 120985579, HMGCLL1 (120996923).

## Propanoyl-CoA metabolism, propanoyl-CoA => succinyl-CoA (module M00741, complete in this genome)
1. Propanoyl-CoA => (S)-Methylmalonyl-CoA. ATP + Propanoyl-CoA + HCO3- <=> ADP + Orthophosphate + (S)-Methylmalonyl-CoA (R01859, EC 6.4.1.3). Catalysed by propionyl-CoA carboxylase alpha subunit: PCCA (120995824); propionyl-CoA carboxylase beta subunit: PCCB (120997523).
2. (S)-Methylmalonyl-CoA <=> (R)-Methylmalonyl-CoA. (R)-Methylmalonyl-CoA <=> (S)-Methylmalonyl-CoA (R02765, EC 5.1.99.1). Catalysed by methylmalonyl-CoA/ethylmalonyl-CoA epimerase: MCEE (120985741).
3. (R)-Methylmalonyl-CoA <=> Succinyl-CoA (R00833, EC 5.4.99.2). Catalysed by methylmalonyl-CoA mutase: MMUT (120997264).

## Further reactions
3-Methyl-2-oxobutanoic acid + Thiamin diphosphate => 2-Methyl-1-hydroxypropyl-ThPP. 3-Methyl-2-oxobutanoic acid + Thiamin diphosphate <=> 2-Methyl-1-hydroxypropyl-ThPP + CO2 (R07599, EC 1.2.4.4). Catalysed by 2-oxoisovalerate dehydrogenase E1 component subunit alpha: BCKDHA; 2-oxoisovalerate dehydrogenase E1 component subunit beta: BCKDHB.
2-Methyl-1-hydroxypropyl-ThPP + Enzyme N6-(lipoyl)lysine <=> [Dihydrolipoyllysine-residue (2-methylpropanoyl)transferase] S-(2-methylpropanoyl)dihydrolipoyllysine + Thiamin diphosphate (R07600, EC 1.2.4.4). Catalysed by 2-oxoisovalerate dehydrogenase E1 component subunit alpha: BCKDHA; 2-oxoisovalerate dehydrogenase E1 component subunit beta: BCKDHB.
(S)-3-Methyl-2-oxopentanoic acid + Thiamin diphosphate => 2-Methyl-1-hydroxybutyl-ThPP. (S)-3-Methyl-2-oxopentanoic acid + Thiamin diphosphate <=> 2-Methyl-1-hydroxybutyl-ThPP + CO2 (R07603, EC 1.2.4.4). Catalysed by 2-oxoisovalerate dehydrogenase E1 component subunit alpha: BCKDHA; 2-oxoisovalerate dehydrogenase E1 component subunit beta: BCKDHB.
Enzyme N6-(lipoyl)lysine + 2-Methyl-1-hydroxybutyl-ThPP => [Dihydrolipoyllysine-residue (2-methylpropanoyl)transferase] S-(2-methylbutanoyl)dihydrolipoyllysine + Thiamin diphosphate. 2-Methyl-1-hydroxybutyl-ThPP + Enzyme N6-(lipoyl)lysine <=> [Dihydrolipoyllysine-residue (2-methylpropanoyl)transferase] S-(2-methylbutanoyl)dihydrolipoyllysine + Thiamin diphosphate (R07604, EC 1.2.4.4). Catalysed by 2-oxoisovalerate dehydrogenase E1 component subunit alpha: BCKDHA; 2-oxoisovalerate dehydrogenase E1 component subunit beta: BCKDHB.
[Dihydrolipoyllysine-residue (2-methylpropanoyl)transferase] S-(2-methylbutanoyl)dihydrolipoyllysine => (S)-2-Methylbutanoyl-CoA + Enzyme N6-(dihydrolipoyl)lysine. (S)-2-Methylbutanoyl-CoA + Enzyme N6-(dihydrolipoyl)lysine <=> CoA + [Dihydrolipoyllysine-residue (2-methylpropanoyl)transferase] S-(2-methylbutanoyl)dihydrolipoyllysine (R03174, EC 2.3.1.168). Catalysed by 2-oxoisovalerate dehydrogenase E2 component (dihydrolipoyl transacylase): DBT.
(S)-2-Methylbutanoyl-CoA => 2-Methylbut-2-enoyl-CoA. (S)-2-Methylbutanoyl-CoA + Acceptor <=> 2-Methylbut-2-enoyl-CoA + Reduced acceptor (R03172, EC 1.3.8.1, 1.3.8.5, 1.3.8.7). Catalysed by butyryl-CoA dehydrogenase: ACADS (120988783); acyl-CoA dehydrogenase: ACADM; short-chain 2-methylacyl-CoA dehydrogenase: ACADSB (121003427).
2-Methylbut-2-enoyl-CoA => (2S,3S)-3-Hydroxy-2-methylbutanoyl-CoA. (2S,3S)-3-Hydroxy-2-methylbutanoyl-CoA <=> 2-Methylbut-2-enoyl-CoA + H2O (R04204, EC 4.2.1.17). Catalysed by enoyl-CoA hydratase: ECHS1 (120981228); enoyl-CoA hydratase / 3-hydroxyacyl-CoA dehydrogenase / 3,2-trans-enoyl-CoA isomerase: EHHADH (121007524); enoyl-CoA hydratase / long-chain 3-hydroxyacyl-CoA dehydrogenase: HADHA (120997121).
(2S,3S)-3-Hydroxy-2-methylbutanoyl-CoA <=> 2-Methylacetoacetyl-CoA. (2S,3S)-3-Hydroxy-2-methylbutanoyl-CoA + NAD+ <=> 2-Methylacetoacetyl-CoA + NADH + H+ (R04203, EC 1.1.1.178, 1.1.1.35). Catalysed by 3-hydroxyacyl-CoA dehydrogenase: HADH (120989933); enoyl-CoA hydratase / 3-hydroxyacyl-CoA dehydrogenase / 3,2-trans-enoyl-CoA isomerase: EHHADH; 3-hydroxyacyl-CoA dehydrogenase / 3-hydroxy-2-methylbutyryl-CoA dehydrogenase: HSD17B10 (121009152).
2-Methylacetoacetyl-CoA => Propanoyl-CoA + Acetyl-CoA. Propanoyl-CoA + Acetyl-CoA <=> CoA + 2-Methylacetoacetyl-CoA (R00927, EC 2.3.1.16). Catalysed by acetyl-CoA acyltransferase 2: ACAA2 (120992249); acetyl-CoA acyltransferase: HADHB (120997122); acetyl-CoA acyltransferase 1: ACAA1 (121002331).
Acetyl-CoA <=> Acetoacetyl-CoA. 2 Acetyl-CoA <=> CoA + Acetoacetyl-CoA (R00238, EC 2.3.1.16, 2.3.1.9). Catalysed by acetyl-CoA C-acetyltransferase: ACAT2 (120998699), ACAT1 (120996377); acetyl-CoA acyltransferase 2: ACAA2; acetyl-CoA acyltransferase: HADHB; acetyl-CoA acyltransferase 1: ACAA1.
Acetyl-CoA + Acetoacetyl-CoA => (S)-3-Hydroxy-3-methylglutaryl-CoA. (S)-3-Hydroxy-3-methylglutaryl-CoA + CoA <=> Acetyl-CoA + H2O + Acetoacetyl-CoA (R01978, EC 2.3.3.10). Catalysed by hydroxymethylglutaryl-CoA synthase: HMGCS1 (120992359).
[Dihydrolipoyllysine-residue (2-methylpropanoyl)transferase] S-(2-methylpropanoyl)dihydrolipoyllysine => 2-Methylpropanoyl-CoA + Enzyme N6-(dihydrolipoyl)lysine. 2-Methylpropanoyl-CoA + Enzyme N6-(dihydrolipoyl)lysine <=> CoA + [Dihydrolipoyllysine-residue (2-methylpropanoyl)transferase] S-(2-methylpropanoyl)dihydrolipoyllysine (R02662, EC 2.3.1.168). Catalysed by 2-oxoisovalerate dehydrogenase E2 component (dihydrolipoyl transacylase): DBT.
2-Methylpropanoyl-CoA => 2-Methylprop-2-enoyl-CoA. 2-Methylpropanoyl-CoA + Acceptor <=> 2-Methylprop-2-enoyl-CoA + Reduced acceptor (R02661, EC 1.3.8.1, 1.3.8.5, 1.3.8.7, 1.3.99.-). Catalysed by butyryl-CoA dehydrogenase: ACADS; acyl-CoA dehydrogenase: ACADM; short-chain 2-methylacyl-CoA dehydrogenase: ACADSB; isobutyryl-CoA dehydrogenase: ACAD8 (121000161).
2-Methylprop-2-enoyl-CoA => (S)-3-Hydroxyisobutyryl-CoA. 2-Methylprop-2-enoyl-CoA + H2O <=> (S)-3-Hydroxyisobutyryl-CoA (R04224, EC 4.2.1.17). Catalysed by enoyl-CoA hydratase: ECHS1; enoyl-CoA hydratase / 3-hydroxyacyl-CoA dehydrogenase / 3,2-trans-enoyl-CoA isomerase: EHHADH; enoyl-CoA hydratase / long-chain 3-hydroxyacyl-CoA dehydrogenase: HADHA.
(S)-3-Hydroxyisobutyryl-CoA => (S)-3-Hydroxyisobutyrate. (S)-3-Hydroxyisobutyryl-CoA + H2O <=> CoA + (S)-3-Hydroxyisobutyrate (R05064, EC 3.1.2.4). Catalysed by 3-hydroxyisobutyryl-CoA hydrolase: HIBCH (121007978).
(S)-3-Hydroxyisobutyrate <=> (S)-Methylmalonate semialdehyde. (S)-3-Hydroxyisobutyrate + NAD+ <=> (S)-Methylmalonate semialdehyde + NADH + H+ (R05066, EC 1.1.1.31). Catalysed by 3-hydroxyisobutyrate dehydrogenase: HIBADH (121002221).
(S)-Methylmalonate semialdehyde => Methylmalonate. (S)-Methylmalonate semialdehyde + NAD+ + H2O <=> Methylmalonate + NADH + H+ (R03869, EC 1.2.1.3). Catalysed by aldehyde dehydrogenase (NAD+): ALDH1B1 (120991559), ALDH16A1 (121001825), ALDH3A2 (120995465), ALDH2 (120988567); aldehyde dehydrogenase family 9 member A1: ALDH9A1 (120990494); aldehyde dehydrogenase family 7 member A1: ALDH7A1 (120988479).
Methylmalonate => (R)-Methylmalonyl-CoA. Methylmalonate + CoA + ATP <=> (R)-Methylmalonyl-CoA + AMP + Diphosphate (R03383, EC 6.2.1.-). Catalysed by malonyl-CoA/methylmalonyl-CoA synthetase: ACSF3 (120980761).
(S)-Methylmalonate semialdehyde => Methylmalonate. Methylmalonate + Hydrogen peroxide <=> (S)-Methylmalonate semialdehyde + Oxygen + H2O (R03871, EC 1.2.3.1). Catalysed by aldehyde oxidase: 121007369, 121007452, 121008091, 121008794.
3-Methylcrotonyl-CoA <=> 3-Hydroxyisovaleryl-CoA. 3-Hydroxyisovaleryl-CoA <=> 3-Methylcrotonyl-CoA + H2O (R04137, EC 4.2.1.17). Catalysed by enoyl-CoA hydratase: ECHS1; enoyl-CoA hydratase / 3-hydroxyacyl-CoA dehydrogenase / 3,2-trans-enoyl-CoA isomerase: EHHADH; enoyl-CoA hydratase / long-chain 3-hydroxyacyl-CoA dehydrogenase: HADHA.
Acetoacetate <=> Acetoacetyl-CoA. Succinyl-CoA + Acetoacetate <=> Succinate + Acetoacetyl-CoA (R00410, EC 2.8.3.5). Catalysed by 3-oxoacid CoA-transferase: OXCT1 (120992153).
Acetoacetate => Acetoacetyl-CoA. ATP + Acetoacetate + CoA <=> AMP + Diphosphate + Acetoacetyl-CoA (R01357, EC 6.2.1.16). Catalysed by acetoacetyl-CoA synthetase: AACS (120988640).
L-Valine <=> 3-Methyl-2-oxobutanoic acid. L-Valine + 2-Oxoglutarate <=> 3-Methyl-2-oxobutanoic acid + L-Glutamate (R01214, EC 2.6.1.42). Catalysed by branched-chain amino acid aminotransferase: 121005018, 121005030, 121003313.
(R)-3-Amino-2-methylpropanoate <=> 2-Methyl-3-oxopropanoate. (R)-3-Amino-2-methylpropanoate + Pyruvate <=> 2-Methyl-3-oxopropanoate + L-Alanine (R02050, EC 2.6.1.40). Catalysed by alanine-glyoxylate transaminase / (R)-3-amino-2-methylpropionate-pyruvate transaminase: AGXT2 (120992187).
2-Methyl-3-oxopropanoate => Propanoyl-CoA. 2-Methyl-3-oxopropanoate + CoA + NAD+ <=> Propanoyl-CoA + CO2 + NADH + H+ (R00922, EC 1.2.1.27). Catalysed by malonate-semialdehyde dehydrogenase (acetylating) / methylmalonate-semialdehyde dehydrogenase: ALDH6A1 (120982287).
L-Isoleucine => (S)-3-Methyl-2-oxopentanoic acid. L-Isoleucine + H2O + Oxygen <=> (S)-3-Methyl-2-oxopentanoic acid + Ammonia + Hydrogen peroxide (R02197, EC 1.4.3.2). Catalysed by L-amino-acid oxidase: 120997974, 120997986.
L-Isoleucine <=> (S)-3-Methyl-2-oxopentanoic acid. L-Isoleucine + 2-Oxoglutarate <=> (S)-3-Methyl-2-oxopentanoic acid + L-Glutamate (R02199, EC 2.6.1.42). Catalysed by branched-chain amino acid aminotransferase: 121005018, 121005030, 121003313.
L-3-Aminoisobutanoate <=> (S)-Methylmalonate semialdehyde. L-3-Aminoisobutanoate + 2-Oxoglutarate <=> (S)-Methylmalonate semialdehyde + L-Glutamate (R04188, EC 2.6.1.22). Catalysed by 4-aminobutyrate aminotransferase / (S)-3-amino-2-methylpropionate transaminase: ABAT (121007640).

## Compounds on the reference map, across all species
Acetyl-CoA; Thiamin diphosphate; Succinyl-CoA; Propanoyl-CoA; L-Leucine; 3-Methyl-2-oxobutanoic acid; Acetoacetate; L-Valine; 4-Methyl-2-oxopentanoate; Acetoacetyl-CoA; 2-Methyl-3-oxopropanoate; (S)-3-Hydroxy-3-methylglutaryl-CoA; L-Isoleucine; 2-Methylpropanoyl-CoA; (S)-3-Methyl-2-oxopentanoic acid; (S)-Methylmalonyl-CoA; (R)-3-Amino-2-methylpropanoate; (R)-Methylmalonyl-CoA; Methylmalonate; 3-Methylbutanoyl-CoA; 3-Methylcrotonyl-CoA; 3-Methylglutaconyl-CoA; L-3-Aminoisobutanoate; 2-Methylacetoacetyl-CoA; 2-Methylbut-2-enoyl-CoA; 2-Methylprop-2-enoyl-CoA; (2S,3S)-3-Hydroxy-2-methylbutanoyl-CoA; Branched chain fatty acid; 3-Hydroxyisovaleryl-CoA; (S)-3-Hydroxyisobutyryl-CoA; (S)-3-Hydroxyisobutyrate; (S)-Methylmalonate semialdehyde; Enzyme N6-(lipoyl)lysine; Enzyme N6-(dihydrolipoyl)lysine; 3-Methyl-1-hydroxybutyl-ThPP; [Dihydrolipoyllysine-residue (2-methylpropanoyl)transferase] S-(3-methylbutanoyl)dihydrolipoyllysine; 2-Methyl-1-hydroxypropyl-ThPP; [Dihydrolipoyllysine-residue (2-methylpropanoyl)transferase] S-(2-methylpropanoyl)dihydrolipoyllysine; 2-Methyl-1-hydroxybutyl-ThPP; [Dihydrolipoyllysine-residue (2-methylpropanoyl)transferase] S-(2-methylbutanoyl)dihydrolipoyllysine; (S)-2-Methylbutanoyl-CoA; 3-Hydroxyisovalerate

## Modules complete in this genome
Leucine degradation, leucine => acetoacetate + acetyl-CoA (M00036)
Propanoyl-CoA metabolism, propanoyl-CoA => succinyl-CoA (M00741)

## Related pathways
Citrate cycle (TCA cycle); Pyrimidine metabolism; Valine, leucine and isoleucine biosynthesis; Propanoate metabolism; Terpenoid backbone biosynthesis
